Organism: Acetobacter pasteurianus. Proteins placed by automatic annotation (unreviewed entries).

Member: 4-hydroxybenzoate polyprenyltransferase (EC 2.5.1.39). Genes: ubiA (APE01nite_06390, A0A4Y3TST9)
  all-trans-octaprenyl diphosphate + 4-hydroxybenzoate = 4-hydroxy-3-(all-trans-octaprenyl)benzoate + diphosphate [RHEA:27782]
Member: 2-methoxy-6-polyprenyl-1,4-benzoquinol methylase (EC 2.1.1.201); demethylmenaquinone methyltransferase (EC 2.1.1.163). Genes: ubiE (APE01nite_04280, A0A4Y3TNP4)
  a 2-methoxy-6-(all-trans-polyprenyl)benzene-1,4-diol + S-adenosyl-L-methionine = a 5-methoxy-2-methyl-3-(all-trans-polyprenyl)benzene-1,4-diol + S-adenosyl-L-homocysteine + H(+) [RHEA:28286]
  a 2-demethylmenaquinol + S-adenosyl-L-methionine = a menaquinol + S-adenosyl-L-homocysteine + H(+) [RHEA:42640]
Member: 3-demethylubiquinol 3-O-methyltransferase (EC 2.1.1.64); 2-polyprenyl-6-hydroxyphenol methylase (EC 2.1.1.222). Genes: ubiG (APE01nite_03180, A0A4Y3TNC7)
  a 3-demethylubiquinol + S-adenosyl-L-methionine = a ubiquinol + S-adenosyl-L-homocysteine + H(+) [RHEA:44380]
  a 3-(all-trans-polyprenyl)benzene-1,2-diol + S-adenosyl-L-methionine = a 2-methoxy-6-(all-trans-polyprenyl)phenol + S-adenosyl-L-homocysteine + H(+) [RHEA:31411]
Other members. Genes: APE01nite_05950 (A0A4Y3TSS8), visC (APE01nite_14040, A0A4Y3TWV0)

Pathway: ubiquinone biosynthesis (cofactor biosynthesis) in Acetobacter pasteurianus.
